Pyridoxal 5'-phosphate salvage in Flavobacterium faecale

Class: Cofactor metabolism. Proteins placed by automatic annotation (unreviewed entries).

Sub-pathway: pyridoxal 5'-phosphate from pyridoxine 5'-phosphate
Step 1 of 1: pyridoxal 5'-phosphate synthase (EC 1.4.3.5). Genes: pdxH (FFWV33_11090, A0A2S1LED3)
  pyridoxine 5'-phosphate + O2 = pyridoxal 5'-phosphate + H2O2 [RHEA:15149]
  pyridoxamine 5'-phosphate + O2 + H2O = pyridoxal 5'-phosphate + H2O2 + NH4(+) [RHEA:15817]
